Organism: Trichoplusia ni. Proteins placed by automatic annotation (unreviewed entries).

Member: tetrahydrofolate synthase (EC 6.3.2.17). Genes: LOC113494623 (A0A7E5VKN1)
  (6S)-5,6,7,8-tetrahydrofolyl-(gamma-L-Glu)(n) + L-glutamate + ATP = (6S)-5,6,7,8-tetrahydrofolyl-(gamma-L-Glu)(n+1) + ADP + phosphate + H(+) [RHEA:10580]

Pathway: tetrahydrofolylpolyglutamate biosynthesis (cofactor biosynthesis) in Trichoplusia ni.
